L-serine biosynthesis in Secundilactobacillus similis DSM 23365 = JCM 2765

Class: Amino-acid biosynthesis. Proteins placed by automatic annotation (unreviewed entries).

Sub-pathway: L-serine from 3-phospho-D-glycerate
Step 1 of 3: phosphoglycerate dehydrogenase (EC 1.1.1.95); 2-oxoglutarate reductase (EC 1.1.1.399). Genes: FD14_GL001644 (A0A0R2F3H5)
  (2R)-3-phosphoglycerate + NAD(+) = 3-phosphooxypyruvate + NADH + H(+) [RHEA:12641]
  (R)-2-hydroxyglutarate + NAD(+) = 2-oxoglutarate + NADH + H(+) [RHEA:49612]
Step 2 of 3: phosphoserine transaminase (EC 2.6.1.52). Genes: serC (FD14_GL001643, A0A0R2EWI6)
  O-phospho-L-serine + 2-oxoglutarate = 3-phosphooxypyruvate + L-glutamate [RHEA:14329]
  4-(phosphooxy)-L-threonine + 2-oxoglutarate = (R)-3-hydroxy-2-oxo-4-phosphooxybutanoate + L-glutamate [RHEA:16573]
